Organism: Antarctobacter heliothermus SMS3, genome GCF_002237555.1 (Alphaproteobacteria); 4 of 4 orthologous groups of one pathway present.

- ProB, Glutamate 5-kinase (COG0263; EC 2.7.2.11): ANTHELSMS3_RS15605 (WP_094035676.1, 368 aa)
  L-glutamate + ATP = L-glutamyl 5-phosphate + ADP
- ProA, Gamma-glutamyl phosphate reductase (COG0014; EC 1.2.1.41): ANTHELSMS3_RS15610 (WP_094035677.1, 421 aa)
  L-glutamate 5-semialdehyde + phosphate + NADP(+) = L-glutamyl 5-phosphate + NADPH + H(+)
- ProC, Pyrroline-5-carboxylate reductase (COG0345; EC 1.5.1.2): ANTHELSMS3_RS03600 (WP_094033675.1, 270 aa)
  (1) L-proline + NAD(+) = (S)-1-pyrroline-5-carboxylate + NADH + 2 H(+). (2) L-proline + NADP(+) = (S)-1-pyrroline-5-carboxylate + NADPH + 2 H(+)
- OCDMu, Ornithine cyclodeaminase (COG2423; EC 4.3.1.12): ANTHELSMS3_RS06195 (WP_094034122.1, 302 aa), ANTHELSMS3_RS20315 (WP_094036457.1, 349 aa), ANTHELSMS3_RS20470 (WP_094036484.1, 321 aa), ANTHELSMS3_RS24135 (WP_094037552.1, 326 aa)
  L-ornithine = L-proline + NH4(+)

Pathway or system: Proline biosynthesis.
